One subsystem of 238.47 (emmamglass/ProbioticsAndWomensHealth), a genome-scale metabolic model of Elizabethkingia meningoseptica: 8 reactions and 13 genes.
The model file names no subsystems; reactions are grouped by the subsystem or pathway that their identifiers have in BiGG, VMH, KEGG or MetaCyc, so a group may be only a fragment of its pathway.
Gene identifiers with a prefix, such as ttf:THTE_3324, appear to be sequence matches in KEGG and can belong to other species.

- 4-Carboxy-4-hydroxy-2-oxoadipate ⇌ 4-Oxalomesaconate + H2O in the cytosol. 2-Hydroxy-4-oxobutane-1,2,4-tricarboxylate 2,3-hydro-lyase (EC 4.2.1.83), encoded by ttf:THTE_3324.
- 3-Hydroxypimelyl-CoA + NAD ⇌ 3-Ketopimelyl-CoA + NADH + H+ in the cytosol. 3-hydroxypimeloyl-CoA:NAD+ oxidoreductase (EC 1.1.1.259), encoded by emg:BBD33_11790 or ngv:CDO52_07320.
- 3-Ketopimelyl-CoA + CoA ⇌ Glutaryl-CoA + Acetyl-CoA in the cytosol. dicarboxylate 3oxoacyl-coa thiolase (c7:0) (EC 2.3.1.-), encoded by emg:BBD33_11800 or emg:BBD33_06100.
- 3-oxoadipate-enol-lactone + H2O ⇌ 3-Oxoadipate + H+ in the cytosol. 4-Carboxymethylbut-3-en-4-olide enol-lactonohydrolase (EC 3.1.1.24), encoded by bvy:NCTC9239_02208 or gah:GAH_00654 or pfn:HZ99_25400 or mcub:MCBB_2147.
- 2-Hydroxycyclohexane-1-carboxyl-CoA + NAD → 2-Oxocyclohexane-1-carbonyl-CoA + NADH + H+ in the cytosol. rxn03864 (EC 1.1.1.-), encoded by mff:MFFC18_28010.
- NADPH + H+ + Acetoacetyl-CoA ⇌ NADP + (S)-3-Hydroxybutyryl-CoA in the cytosol. (S)-3-Hydroxybutanoyl-CoA:NADP+ oxidoreductase (EC 1.1.1.157), encoded by emg:BBD33_06090 or emg:BBD33_14275.
- Catechol + O2 → 2-Hydroxymuconic semialdehyde + H+ in the cytosol. Catechol:oxygen 2,3-oxidoreductase(decyclizing) (EC 1.13.11.2), encoded by sdj:NCTC13534_00262.
- 3-Sulfocatechol + H2O + O2 → 2-Hydroxymuconate + 2 H+ + Sulfite in the cytosol. 2,3-dihydroxybenzenesulfonate 2,3-dioxygenase (EC 1.13.11.2), encoded by sdj:NCTC13534_00262.

Subsystem: Benzoate degradation